Pathway: Nucleotide excision repair - Candidatus Methanoplasma termitum
KEGG pathway mear03420
Organism: Candidatus Methanoplasma termitum (Prokaryotes > Archaea > Thermoplasmatota > Methanoplasma)
Genes are placed on KEGG's reference pathway by orthology. The organism may not use every step.
Class: Genetic Information Processing > Replication and repair

Genes:
Mpt1_c04530: ATP-dependent DNA helicase [K10844; EC 5.6.2.3]
Mpt1_c13060: ATP-dependent DNA helicase [K10844; EC 5.6.2.3]
pcn (Mpt1_c12830): DNA polymerase sliding clamp [K04802]
lig (Mpt1_c07340): DNA ligase [K10747; EC 6.5.1.1, 6.5.1.6, 6.5.1.7]
